Target: Plxnb3
Organism: Mus musculus (translated from human by orthology)
Identifier: Q9QY40
Protein name: Plexin-B3

Regulation collected from pathway and interaction resources:
1. Sema4a (Semaphorin-4A) acts on Plxnb3 [CellChatDB, CellTalkDB, Cellinker, ICELLNET, SPIKE, UniProt; PMID 27533782, 32196115, 26633812, 11245885, 17318185]
2. Sema4d (Semaphorin-4D) acts on Plxnb3 [CellChatDB, CellPhoneDB, Cellinker, ICELLNET; PMID 27533782, 26633812, 35922511]
3. Sema5a activates Plxnb3 [CellChatDB, CellPhoneDB, CellTalkDB, Fantom5, HPMR, ICELLNET, Ramilowski2015, SIGNOR, STRING, Wang, connectomeDB2020, iTALK; PMID 27533782, 15218527, 26633812]
4. Arhgef12 acts on Plxnb3 [PDZBase; PMID 12123608]
5. Met acts on Plxnb3 [Cellinker; PMID 28536399]
6. Ctcf (Transcriptional repressor CTCF) induces transcription of Plxnb3 [DoRothEA-A, ENCODE-proximal, HOCOMOCO, JASPAR, ORegAnno, PAZAR, DoRothEA confidence A; PMID 22951020]
7. Esr2 (Estrogen receptor beta) induces transcription of Plxnb3 [HTRI, HTRIdb, DoRothEA confidence D; PMID 20034404]
8. Binding partners, no direction known: Arhgef11 [HINT, HPRD, Lit-BM-17, SPIKE; PMID 12183458, 12123608, 12421765, 17145710]; Btbd3 [HPRD, SPIKE; PMID 12421765, 17145710]; Cul7 [HPRD, SPIKE; PMID 12421765, 17145710]; Cul9 [HPRD, SPIKE; PMID 12421765]; Magi2 [HPRD, SPIKE; PMID 12421765, 17145710]; Magi3 [HPRD, SPIKE; PMID 12421765, 17145710]; Spock2 [HPRD, SPIKE; PMID 12421765, 17145710]